AGORA2 Lactobacillus brevis KB290: Alanine and aspartate metabolism
Organism: Lactobacillus brevis KB290
9 reactions and 11 genes.
Reactions are grouped by the subsystem they have in other AGORA2 strains.

1. L-alanine dehydrogenase, EC 1.4.1.1
   L-alanine + H2O + NAD+ => H+ + NADH + Ammonium + Pyruvate  (cytoplasm)
   Genes: 1001583.3.906.peg

2. Alanine Racemase, EC 5.1.1.1
   L-alanine <=> D-alanine  (cytoplasm)
   Genes: 1001583.3.518.peg

3. D-alanine--D-alanine ligase (EC 6.3.2.4)
   2 D-alanine + ATP => ADP + D-Alanyl-D-alanine + H+ + phosphate  (cytoplasm)

4. Argininosuccinate Lyase, EC 4.3.2.1
   N(omega)-(L-Arginino)succinate <=> L-arginine + Fumarate  (cytoplasm)
   Genes: 1001583.3.223_25.peg

5. N-Acetyl-L-Aspartate Amidohydrolase, EC 3.5.1.15
   N-acetyl-L-aspartate(2-) + H2O => Acetate + L-aspartate  (cytoplasm)
   Genes: LVISKB_RS01165

6. Asparagine Synthase (Glutamine-Hydrolysing), EC 6.3.5.4
   L-aspartate + ATP + L-glutamine + H2O => AMP + L-asparagine + L-glutamate + H+ + Diphosphate  (cytoplasm)
   Genes: 1001583.3.1430_11.peg

7. L-Asparagine Amidohydrolase / Cyanoamino Acid Metabolism / Nitrogen Metabolism Ec:3.5.1.1 Ec:3.5.1.38
   L-asparagine + H2O => L-aspartate + Ammonium  (cytoplasm)
   Genes: 1001583.3.1808_15.peg

8. asparagine synthetase, EC 6.3.1.1
   L-aspartate + ATP + Ammonium => AMP + L-asparagine + H+ + Diphosphate  (cytoplasm)
   Genes: 1001583.3.1571.peg

9. Aspartate Transaminase, EC 2.6.1.1
   2-Oxoglutarate + L-aspartate <=> L-glutamate + Oxaloacetate  (cytoplasm)
   Genes: 1001583.3.1107.peg or 1001583.3.1996.peg or 1001583.3.2296.peg or 1001583.3.298.peg

Genes: 1001583.3.906.peg, 1001583.3.518.peg, 1001583.3.223_25.peg, 1001583.3.1430_11.peg, 1001583.3.1571.peg, 1001583.3.1107.peg, 1001583.3.1996.peg, 1001583.3.2296.peg, 1001583.3.298.peg, LVISKB_RS01165, 1001583.3.1808_15.peg